L-methionine biosynthesis via salvage pathway in Hirondellea gigas

Class: Amino-acid biosynthesis. Proteins placed by automatic annotation (unreviewed entries).

Sub-pathway: S-methyl-5-thio-alpha-D-ribose 1-phosphate from S-methyl-5'-thioadenosine (phosphorylase route)
Step 1 of 1: S-methyl-5'-thioadenosine phosphorylase (EC 2.4.2.28). Genes: A0A6A7FUL7
  S-methyl-5'-thioadenosine + phosphate = 5-(methylsulfanyl)-alpha-D-ribose 1-phosphate + adenine [RHEA:11852]

Sub-pathway: L-methionine from S-methyl-5-thio-alpha-D-ribose 1-phosphate
Step 1 of 6: S-methyl-5-thioribose-1-phosphate isomerase (EC 5.3.1.23). Genes: A0A2P2HXP3
  5-(methylsulfanyl)-alpha-D-ribose 1-phosphate = 5-(methylsulfanyl)-D-ribulose 1-phosphate [RHEA:19989]

Not placed at a step:
Other members. Genes: A0A2P2IGU6
